Pantothenate and CoA biosynthesis in Hamiltonella defensa subsp. Acyrthosiphon pisum (strain 5AT)
Subsystem of Path2Models BMID000000140873, a genome-scale metabolic model of Hamiltonella defensa subsp. Acyrthosiphon pisum (strain 5AT). It holds 15 reactions and 11 genes.
The model assigns no subsystems; reactions are grouped by the KEGG pathway of their KEGG reaction, so a group may be only a fragment of its pathway. Arrows are two-way because the pipeline did not curate directions.

1. ATP:dephospho-CoA 3'-phosphotransferase (MNXR1772_i), EC 2.7.1.24
   H(+) + CoA + ADP ⇌ ATP + 3'-dephospho-CoA(2-)  (intracellular)
   Genes: coaE or MetaCyc_GJAB_295_MONOMER

2. ATP:pantetheine-4'-phosphate adenylyltransferase (MNXR4514_i), EC 2.7.7.3
   H(+) + ATP + D-pantetheine 4'-phosphate ⇌ diphosphate(3-) + 3'-dephospho-CoA(2-)  (intracellular)
   Genes: coaD or MetaCyc_GJAB_1828_MONOMER

3. Dephospho-CoA nucleotidohydrolase (MNXR1773_i), EC 3.6.1.9
   H2O + 3'-dephospho-CoA(2-) ⇌ 2 H(+) + AMP + D-pantetheine 4'-phosphate  (intracellular)
   Genes: coaD

4. ATP:pantothenate 4'-phosphotransferase (MNXR5843_i), EC 2.7.1.33, 2.7.1.34
   H(+) + D-pantetheine 4'-phosphate + ADP ⇌ pantetheine + ATP  (intracellular)
   Genes: coaA

5. N-[(R)-4'-Phosphopantothenoyl]-L-cysteine carboxy-lyase (MNXR4382_i), EC 4.1.1.36
   H(+) + N-[(R)-4-phosphonatopantothenoyl]-L-cysteinate ⇌ CO(2) + D-pantetheine 4'-phosphate  (intracellular)
   Genes: coaBC

6. N-Carbamoyl-beta-alanine amidohydrolase (MNXR5290_i), EC 3.5.1.6
   2 H(+) + H2O + N-carbamoyl-beta-alaninate ⇌ CO(2) + beta-alanine zwitterion + NH4(+)  (intracellular)

7. [Acyl-carrier-protein] 4'-pantetheine-phosphohydrolase (MNXR35616_i), EC 3.1.4.14
   H2O + holo-[acyl-carrier protein] ⇌ apo-[acyl-carrier protein] + D-pantetheine 4'-phosphate  (intracellular)

8. CoA:apo-[acyl-carrier-protein] pantetheinephosphotransferase (MNXR35618_i), EC 2.7.8.-, 2.7.8.7
   CoA + apo-[acyl-carrier protein] ⇌ adenosine 3',5'-bisphosphate + holo-[acyl-carrier protein]  (intracellular)
   Genes: acpS or MetaCyc_GJAB_2314_MONOMER

9. (R)-4'-Phosphopantothenate:L-cysteine ligase (MNXR4401_i), EC 6.3.2.5
   H(+) + diphosphate(3-) + AMP + N-[(R)-4-phosphonatopantothenoyl]-L-cysteinate ⇌ ATP + (R)-4'-phosphopantothenate + L-cysteine zwitterion  (intracellular)
   Genes: coaBC

10. (R)-4'-Phosphopantothenate:L-cysteine ligase (MNXR4400_i), EC 6.3.2.5
   (R)-4'-phosphopantothenate + L-cysteine zwitterion + CTP(3-) ⇌ H(+) + diphosphate(3-) + CMP + N-[(R)-4-phosphonatopantothenoyl]-L-cysteinate  (intracellular)
   Genes: coaBC

11. ATP:pantothenate 4'-phosphotransferase (MNXR15661_i), EC 2.7.1.33
   H(+) + N-[(R)-4-phosphonatopantothenoyl]-L-cysteinate + ADP ⇌ ATP + N-[(R)-pantothenoyl]-L-cysteinate  (intracellular)
   Genes: coaA

12. ATP:pantothenate 4'-phosphotransferase (MNXR4362_i), EC 2.7.1.33
   H(+) + (R)-4'-phosphopantothenate + ADP ⇌ ATP + (R)-pantothenate  (intracellular)
   Genes: coaA or MetaCyc_GJAB_1754_MONOMER

13. L-Valine:2-oxoglutarate aminotransferase (MNXR32586_i), EC 2.6.1.42, 2.6.1.6
   3-methyl-2-oxobutanoate + L-glutamate ⇌ L-valine zwitterion + 2-oxoglutarate  (intracellular)
   Genes: HDEF_RS08175

14. 5,6-Dihydrouracil:NADP+ oxidoreductase (MNXR1810_i), EC 1.3.1.1, 1.3.1.2
   H(+) + uracil + NADPH ⇌ NADP(+) + 5,6-dihydrouracil  (intracellular)

15. 5,6-Dihydrouracil amidohydrolase (MNXR1580_i), EC 3.5.2.2
   H2O + 5,6-dihydrouracil ⇌ H(+) + N-carbamoyl-beta-alaninate  (intracellular)
   Genes: MetaCyc_GJAB_172_MONOMER

Genes: coaE, MetaCyc_GJAB_295_MONOMER, acpS, MetaCyc_GJAB_2314_MONOMER, coaA, coaBC, MetaCyc_GJAB_1754_MONOMER, coaD, MetaCyc_GJAB_1828_MONOMER, HDEF_RS08175, MetaCyc_GJAB_172_MONOMER